L-tryptophan biosynthesis in Albidovulum denitrificans

Class: Amino-acid biosynthesis. Proteins placed by automatic annotation (unreviewed entries).

Sub-pathway: L-tryptophan from chorismate
Step 1 of 5: anthranilate synthase (EC 4.1.3.27). Genes: trpE (LX70_00063, A0A2S8SBU0)
  chorismate + L-glutamine = anthranilate + pyruvate + L-glutamate + H(+) [RHEA:21732]
Step 2 of 5: anthranilate phosphoribosyltransferase (EC 2.4.2.18). Genes: trpD (LX70_00708, A0A2S8SDL8)
  N-(5-phospho-beta-D-ribosyl)anthranilate + diphosphate = 5-phospho-alpha-D-ribose 1-diphosphate + anthranilate [RHEA:11768]
Step 3 of 5: phosphoribosylanthranilate isomerase (EC 5.3.1.24). Genes: trpF (LX70_02465, A0A2S8S5X3)
  N-(5-phospho-beta-D-ribosyl)anthranilate = 1-(2-carboxyphenylamino)-1-deoxy-D-ribulose 5-phosphate [RHEA:21540]
Step 4 of 5: indole-3-glycerol-phosphate synthase (EC 4.1.1.48). Genes: trpC (LX70_00710, A0A2S8SDS9)
  1-(2-carboxyphenylamino)-1-deoxy-D-ribulose 5-phosphate + H(+) = (1S,2R)-1-C-(indol-3-yl)glycerol 3-phosphate + CO2 + H2O [RHEA:23476]
Step 5 of 5: tryptophan synthase (EC 4.2.1.20). Genes: trpB (LX70_02467, A0A2S8S5X9), trpA (LX70_01849, A0A2S8S876)
  (1S,2R)-1-C-(indol-3-yl)glycerol 3-phosphate + L-serine = D-glyceraldehyde 3-phosphate + L-tryptophan + H2O [RHEA:10532]
